Protein export - Eikenella corrodens
KEGG pathway ecor03060
Organism: Eikenella corrodens (Prokaryotes > Bacteria > Betaproteobacteria > Eikenella)
The steps and any description are KEGG's general ones. This genome's genes are matched to them by orthology.
Class: Genetic Information Processing > Folding, sorting and degradation

Genes
- secY (SAMEA4412678_1214): preprotein translocase subunit SecY [K03076]
- secG (SAMEA4412678_1501): Preprotein translocase band 1 subunit [K03075]
- secD (SAMEA4412678_0620): preprotein translocase subunit SecD [K03072]
- secF (SAMEA4412678_0621): preprotein translocase subunit SecF [K03074]
- yajC (SAMEA4412678_0619): preprotein translocase subunit YajC [K03210]
- yidC (SAMEA4412678_1090): Oxa1Ec [K03217]
- secA (SAMEA4412678_1200): preprotein translocase subunit SecA [K03070; EC 7.4.2.8]
- secB (SAMEA4412678_0906): Protein-export protein secB [K03071]
- ffh (SAMEA4412678_1096): p48 [K03106; EC 3.6.5.4]
- ftsY (SAMEA4412678_1390): Cell division protein FtsY homolog [K03110]
- tatA (SAMEA4412678_0833): Sec-independent protein translocase protein TatA [K03116]
- tatB (SAMEA4412678_0832): Sec-independent protein translocase protein TatB [K03117]
- tatC (SAMEA4412678_0831): Sec-independent protein translocase protein TatC [K03118]
- lepB (SAMEA4412678_0156): Signal peptidase I [K03100; EC 3.4.21.89]
- lspA_2 (SAMEA4412678_1771): Lipoprotein signal peptidase [K03101; EC 3.4.23.36]
- lspA_1 (SAMEA4412678_1463): Lipoprotein signal peptidase [K03101; EC 3.4.23.36]
